Organism: Brachypodium distachyon
Source: MapMan bin assignment (PLAZA 5.0)

Genes assigned to this bin (1):
- LOC100837924 (2-(3-amino-3-carboxypropyl)histidine synthase subunit 2)

MapMan bin: Protein biosynthesis > translation elongation > eEF2 mRNA-translocation factor activity > regulatory eEF2 diphthamide-modification > diphthamide biosynthesis protein (DPH2)
Identifier: 17.5.2.2.2
Parent bin: Protein biosynthesis > translation elongation > eEF2 mRNA-translocation factor activity > regulatory eEF2 diphthamide-modification
